Purine biosynthesis in Thalassococcus S3

Genome GCF_004216475.1 (Alphaproteobacteria); 16 of 20 orthologous groups present.

- PurF, Glutamine phosphoribosylpyrophosphate amidotransferase (COG0034; EC 2.4.2.14): CFI11_RS09120 (WP_130405183.1, 485 aa)
- PurD, Phosphoribosylamine-glycine ligase (COG0151; EC 6.3.4.13): CFI11_RS16065 (WP_130407719.1, 421 aa)
- PurN, Folate-dependent phosphoribosylglycinamide formyltransferase (COG0299; EC 2.1.2.2): CFI11_RS12830 (WP_130406535.1, 202 aa)
- PurL1, Phosphoribosylformylglycinamidine (FGAM) synthase, synthetase domain (COG0046; EC 6.3.5.3): CFI11_RS13385 (WP_130406749.1, 719 aa)
- PurL2, Phosphoribosylformylglycinamidine (FGAM) synthase, glutamine amidotransferase domain (COG0047; EC 6.3.5.3): CFI11_RS12770 (WP_130406512.1, 222 aa)
- PurS, Phosphoribosylformylglycinamidine (FGAM) synthase, PurS subunit (COG1828; EC 6.3.5.3): CFI11_RS12775 (WP_130406514.1, 77 aa)
- PurM, Phosphoribosylaminoimidazole (AIR) synthetase (COG0150; EC 6.3.3.1): CFI11_RS12835 (WP_130406537.1, 348 aa)
- PurK, Phosphoribosylaminoimidazole carboxylase (NCAIR synthetase) (COG0026; EC 6.3.4.18): CFI11_RS06725 (WP_130404298.1, 358 aa)
- PurE, Phosphoribosylcarboxyaminoimidazole (NCAIR) mutase (COG0041; EC 5.4.99.18): CFI11_RS06730 (WP_130404300.1, 162 aa)
- PurC, Phosphoribosylaminoimidazole-succinocarboxamide (SAICAR) synthase (COG0152; EC 6.3.2.6): CFI11_RS12780 (WP_130406516.1, 253 aa)
- PurB, Adenylosuccinate lyase (COG0015; EC 4.3.2.2): CFI11_RS05685 (WP_130403919.1, 446 aa), CFI11_RS15955 (WP_130407679.1, 434 aa)
- PurH, Phosphoribosylaminoimidazolecarboxamide formyltransferase (AICAR transformylase) (COG0138; EC 2.1.2.3): CFI11_RS21285 (WP_130409496.1, 529 aa)
- PurA, Adenylosuccinate synthase (COG0104; EC 6.3.4.4): CFI11_RS16160 (WP_130407751.1, 430 aa)
- GuaB, IMP dehydrogenase/GMP reductase (COG0516; EC 1.1.1.205): CFI11_RS11185 (WP_130405936.1, 482 aa)
- GuaA1, GMP synthase, glutamine amidotransferase domain (COG0518; EC 6.3.5.2): CFI11_RS05125 (WP_130403702.1, 241 aa), CFI11_RS10855 (WP_130409992.1, 520 aa), CFI11_RS16260 (WP_130407789.1, 226 aa), CFI11_RS20915 (WP_130409434.1, 234 aa)
- GuaA2, GMP synthase, PP-ATPase domain/subunit (COG0519; EC 6.3.5.2): CFI11_RS10855 (WP_130409992.1, 520 aa)
Not found in this genome: PurT (COG0027), PurU (COG0788), PurP (COG1759), PurO (COG3363)
